Ergosterol biosynthesis in Sphaerosporella brunnea

Class: Steroid metabolism. Proteins placed by automatic annotation (unreviewed entries).

Other members. Genes: FN846DRAFT_787771 (A0A5J5EF92), FN846DRAFT_644287 (A0A5J5F155)
